Trehalose biosynthesis in Aeromicrobium yanjiei

Class: Glycan biosynthesis. Proteins placed by automatic annotation (unreviewed entries).

Member: trehalose-phosphatase (EC 3.1.3.12). Genes: otsB (GEV26_03115, A0A5Q2MFF9)
  alpha,alpha-trehalose 6-phosphate + H2O = alpha,alpha-trehalose + phosphate [RHEA:23420]
Other members. Genes: treZ (GEV26_12325, A0A5Q2MK08)
